16S rRNA modification in Paraphotobacterium marinum NSCS20N07D

Genome GCF_002216855.1 (Gammaproteobacteria); 12 of 16 orthologous groups present.

- RsmA, 16S rRNA A1518 and A1519 N6-dimethyltransferase RsmA/KsgA/DIM1 (COG0030; EC 2.1.1.182): CF386_RS04280 (WP_089073194.1, 268 aa)
- RsmB, 16S rRNA C967 or C1407 C5-methylase, RsmB/RsmF family (COG0144; EC 2.1.1.176): CF386_RS03135 (WP_089073009.1, 419 aa), CF386_RS06895 (WP_089073649.1, 483 aa)
- RsmC, 16S rRNA G1207 or 23S rRNA G1835 methylase RsmC/RlmG (COG2813; EC 2.1.1.172;EC 2.1.1.174): CF386_RS04545 (WP_089073236.1, 352 aa), CF386_RS05355 (WP_225971744.1, 169 aa)
- RsmD, 16S rRNA G966 N2-methylase RsmD (COG0742; EC 2.1.1.171): CF386_RS02930 (WP_089072983.1, 187 aa)
- RsmE, 16S rRNA U1498 N3-methylase RsmE (COG1385; EC 2.1.1.193): CF386_RS01885 (WP_089072799.1, 241 aa)
- RsmG, 16S rRNA G527 N7-methylase RsmG (COG0357; EC 2.1.1.170): CF386_RS03315 (WP_089073042.1, 216 aa)
- RmsH, 16S rRNA C1402 N4-methylase RsmH (COG0275; EC 2.1.1.199): CF386_RS02145 (WP_225971725.1, 316 aa)
- RsmI, 16S rRNA C1402 (ribose-2'-O) methylase RsmI (COG0313; EC 2.1.1.198): CF386_RS02155 (WP_089073743.1, 289 aa)
- RimM, 16S rRNA maturation factor RimM (COG0806): CF386_RS01600 (WP_089072756.1, 176 aa)
- RsuA, 16S rRNA U516 or 23S rRNA U2605 pseudouridylate synthase RsuA (COG1187; EC 5.4.99.19): CF386_RS00595 (WP_089072600.1, 189 aa), CF386_RS06085 (WP_089073512.1, 297 aa), CF386_RS06570 (WP_089073591.1, 231 aa)
- YbeY, 16S rRNA maturation RNase YbeY (COG0319): CF386_RS01130 (WP_089072687.1, 159 aa)
- RlmE, 16S rRNA U1369 methylase RlmE/FtsJ (COG0293): CF386_RS04795 (WP_089073280.1, 211 aa)
Not found in this genome: IMP4 (COG2136), Nop10 (COG2260), Tsr3 (COG2042), GAR1 (COG3277)
